Purine metabolism - Xanthomonas oryzae pv. oryzicola BLS256
KEGG pathway xor00230
Organism: Xanthomonas oryzae pv. oryzicola BLS256 (Prokaryotes > Bacteria > other Gammaproteobacteria > Xanthomonas)
Projected from a reference pathway through KEGG orthologs, so not all of it need apply to this organism.
Class: Metabolism > Nucleotide metabolism

## De novo purine biosynthesis, PRPP + glutamine => IMP (module M00048, complete in this genome)
1. 5-Phospho-alpha-D-ribose 1-diphosphate + L-Glutamine => 5-Phosphoribosylamine. 5-Phosphoribosylamine + Diphosphate + L-Glutamate <=> L-Glutamine + 5-Phospho-alpha-D-ribose 1-diphosphate + H2O (R01072, EC 2.4.2.14). Catalysed by amidophosphoribosyltransferase: purF (XOC_1105).
2. 5-Phosphoribosylamine => 5'-Phosphoribosylglycinamide. ATP + 5-Phosphoribosylamine + Glycine <=> ADP + Orthophosphate + 5'-Phosphoribosylglycinamide (R04144, EC 6.3.4.13). Catalysed by phosphoribosylamine---glycine ligase: purD (XOC_4173).
3. 5'-Phosphoribosylglycinamide => 5'-Phosphoribosyl-N-formylglycinamide. 10-Formyltetrahydrofolate + 5'-Phosphoribosylglycinamide <=> Tetrahydrofolate + 5'-Phosphoribosyl-N-formylglycinamide (R04325, EC 2.1.2.2). Catalysed by phosphoribosylglycinamide formyltransferase 1: purN (XOC_1451). Alternatively: Formate + ATP + 5'-Phosphoribosylglycinamide <=> ADP + Orthophosphate + 5'-Phosphoribosyl-N-formylglycinamide (R06974, EC 6.3.1.21). Catalysed by phosphoribosylglycinamide formyltransferase 2: purT (XOC_1303).
4. 5'-Phosphoribosyl-N-formylglycinamide => 2-(Formamido)-N1-(5'-phosphoribosyl)acetamidine. ATP + 5'-Phosphoribosyl-N-formylglycinamide + L-Glutamine + H2O <=> ADP + Orthophosphate + 2-(Formamido)-N1-(5'-phosphoribosyl)acetamidine + L-Glutamate (R04463, EC 6.3.5.3). Catalysed by phosphoribosylformylglycinamidine synthase: purL (XOC_3809).
5. 2-(Formamido)-N1-(5'-phosphoribosyl)acetamidine => Aminoimidazole ribotide. ATP + 2-(Formamido)-N1-(5'-phosphoribosyl)acetamidine <=> ADP + Orthophosphate + Aminoimidazole ribotide (R04208, EC 6.3.3.1). Catalysed by phosphoribosylformylglycinamidine cyclo-ligase: purM (XOC_1454).
6. Aminoimidazole ribotide => 5-Carboxyamino-1-(5-phospho-D-ribosyl)imidazole. ATP + Aminoimidazole ribotide + HCO3- <=> ADP + Orthophosphate + 5-Carboxyamino-1-(5-phospho-D-ribosyl)imidazole (R07404, EC 6.3.4.18). Catalysed by 5-(carboxyamino)imidazole ribonucleotide synthase: purK (XOC_2910).
7. 5-Carboxyamino-1-(5-phospho-D-ribosyl)imidazole <=> 1-(5-Phospho-D-ribosyl)-5-amino-4-imidazolecarboxylate (R07405, EC 5.4.99.18). Catalysed by 5-(carboxyamino)imidazole ribonucleotide mutase: purE (XOC_2911).
8. 1-(5-Phospho-D-ribosyl)-5-amino-4-imidazolecarboxylate <=> 1-(5'-Phosphoribosyl)-5-amino-4-(N-succinocarboxamide)-imidazole. ATP + 1-(5-Phospho-D-ribosyl)-5-amino-4-imidazolecarboxylate + L-Aspartate <=> ADP + Orthophosphate + 1-(5'-Phosphoribosyl)-5-amino-4-(N-succinocarboxamide)-imidazole (R04591, EC 6.3.2.6). Catalysed by phosphoribosylaminoimidazole-succinocarboxamide synthase: purC (XOC_4216).
9. 1-(5'-Phosphoribosyl)-5-amino-4-(N-succinocarboxamide)-imidazole <=> 1-(5'-Phosphoribosyl)-5-amino-4-imidazolecarboxamide. 1-(5'-Phosphoribosyl)-5-amino-4-(N-succinocarboxamide)-imidazole <=> Fumarate + 1-(5'-Phosphoribosyl)-5-amino-4-imidazolecarboxamide (R04559, EC 4.3.2.2). Catalysed by adenylosuccinate lyase: purB (XOC_1758).
10. 1-(5'-Phosphoribosyl)-5-amino-4-imidazolecarboxamide => 1-(5'-Phosphoribosyl)-5-formamido-4-imidazolecarboxamide. 10-Formyltetrahydrofolate + 1-(5'-Phosphoribosyl)-5-amino-4-imidazolecarboxamide <=> Tetrahydrofolate + 1-(5'-Phosphoribosyl)-5-formamido-4-imidazolecarboxamide (R04560, EC 2.1.2.3). Catalysed by phosphoribosylaminoimidazolecarboxamide formyltransferase / IMP cyclohydrolase: purH (XOC_4172).
11. 1-(5'-Phosphoribosyl)-5-formamido-4-imidazolecarboxamide <=> IMP. IMP + H2O <=> 1-(5'-Phosphoribosyl)-5-formamido-4-imidazolecarboxamide (R01127, EC 3.5.4.10). Catalysed by phosphoribosylaminoimidazolecarboxamide formyltransferase / IMP cyclohydrolase: purH.

## Adenine ribonucleotide degradation, AMP => Urate (module M00958, complete in this genome)
1. AMP => IMP. Reaction R00181. No gene is listed for this step.
2. IMP => Inosine. IMP + H2O <=> Inosine + Orthophosphate (R01126, EC 3.1.3.5). Catalysed by 5'-nucleotidase: XOC_0425, XOC_1825; 5'/3'-nucleotidase: surE (XOC_2788).
3. From the substrate of step 1: AMP => Adenosine. AMP + H2O <=> Adenosine + Orthophosphate (R00183, EC 3.1.3.5). Catalysed by 5'-nucleotidase: XOC_0425, XOC_1825; 5'/3'-nucleotidase: surE.
4. Adenosine => Inosine. Adenosine + H2O <=> Inosine + Ammonia (R01560, EC 3.5.4.4). Catalysed by purine-nucleoside/S-methyl-5'-thioadenosine phosphorylase / adenosine deaminase: XOC_3497.
5. Inosine <=> Hypoxanthine. Inosine + Orthophosphate <=> Hypoxanthine + alpha-D-Ribose 1-phosphate (R01863, EC 2.4.2.1). Catalysed by purine-nucleoside/S-methyl-5'-thioadenosine phosphorylase / adenosine deaminase: XOC_3497.
6. Hypoxanthine => Xanthine. Hypoxanthine + NAD+ + H2O <=> Xanthine + NADH + H+ (R01768, EC 1.17.1.4). Catalysed by xanthine dehydrogenase YagR molybdenum-binding subunit: XOC_1520; xanthine dehydrogenase YagS FAD-binding subunit: XOC_1519; xanthine dehydrogenase YagT iron-sulfur-binding subunit: XOC_1518.
7. Xanthine => Urate. Xanthine + NAD+ + H2O <=> Urate + NADH + H+ (R02103, EC 1.17.1.4). Catalysed by xanthine dehydrogenase YagR molybdenum-binding subunit: XOC_1520; xanthine dehydrogenase YagS FAD-binding subunit: XOC_1519; xanthine dehydrogenase YagT iron-sulfur-binding subunit: XOC_1518.

## Guanine ribonucleotide biosynthesis, IMP => GDP,GTP (module M00050, complete in this genome)
1. IMP => Xanthosine 5'-phosphate. IMP + NAD+ + H2O <=> Xanthosine 5'-phosphate + NADH + H+ (R01130, EC 1.1.1.205). Catalysed by IMP dehydrogenase: guaB (XOC_2680).
2. Xanthosine 5'-phosphate => GMP. ATP + Xanthosine 5'-phosphate + Ammonia <=> AMP + Diphosphate + GMP (R01230, EC 6.3.5.2). Catalysed by GMP synthase (glutamine-hydrolysing): guaA (XOC_2679), guaA (XOC_4487). Alternatively: ATP + Xanthosine 5'-phosphate + L-Glutamine + H2O <=> AMP + Diphosphate + GMP + L-Glutamate (R01231, EC 6.3.5.2). Catalysed by GMP synthase (glutamine-hydrolysing): guaA.
3. GMP <=> GDP. ATP + GMP <=> ADP + GDP (R00332, EC 2.7.4.8). Catalysed by guanylate kinase: gmk (XOC_3652).
4. GDP <=> GTP. ATP + GDP <=> ADP + GTP (R00330, EC 2.7.4.6). Catalysed by nucleoside-diphosphate kinase: ndk (XOC_2427).

## Adenine ribonucleotide biosynthesis, IMP => ADP,ATP (module M00049, complete in this genome)
1. IMP => N6-(1,2-Dicarboxyethyl)-AMP. GTP + IMP + L-Aspartate <=> GDP + Orthophosphate + N6-(1,2-Dicarboxyethyl)-AMP (R01135, EC 6.3.4.4). Catalysed by adenylosuccinate synthase: purA (XOC_1213).
2. N6-(1,2-Dicarboxyethyl)-AMP => AMP. N6-(1,2-Dicarboxyethyl)-AMP <=> Fumarate + AMP (R01083, EC 4.3.2.2). Catalysed by adenylosuccinate lyase: purB.
3. AMP <=> ADP. ATP + AMP <=> 2 ADP (R00127, EC 2.7.4.3). Catalysed by adenylate kinase: adk (XOC_3699).
4. ADP <=> ATP. ATP + NDP <=> ADP + Nucleoside triphosphate (R00331, EC 2.7.4.6). Catalysed by nucleoside-diphosphate kinase: ndk.

## Deoxyribonucleotide biosynthesis, ADP/GDP/CDP/UDP => dATP/dGTP/dCTP/dUTP (module M00053, complete in this genome)
1. ADP => dADP. dADP + Thioredoxin disulfide + H2O <=> Thioredoxin + ADP (R02017, EC 1.17.4.1). Catalysed by ribonucleoside-diphosphate reductase alpha chain: XOC_0454; ribonucleoside-diphosphate reductase beta chain: XOC_0455.
2. dADP <=> dATP. ATP + dADP <=> ADP + dATP (R01137, EC 2.7.4.6). Catalysed by nucleoside-diphosphate kinase: ndk.
3. New starting compound: GDP => dGDP. dGDP + Thioredoxin disulfide + H2O <=> GDP + Thioredoxin (R02019, EC 1.17.4.1). Catalysed by ribonucleoside-diphosphate reductase alpha chain: XOC_0454; ribonucleoside-diphosphate reductase beta chain: XOC_0455.
4. dGDP <=> dGTP. ATP + dGDP <=> ADP + dGTP (R01857, EC 2.7.4.6). Catalysed by nucleoside-diphosphate kinase: ndk.
5. New starting compound: CDP => dCDP. dCDP + Thioredoxin disulfide + H2O <=> Thioredoxin + CDP (R02024, EC 1.17.4.1). Catalysed by ribonucleoside-diphosphate reductase alpha chain: XOC_0454; ribonucleoside-diphosphate reductase beta chain: XOC_0455.
6. dCDP => dCTP. ATP + dCDP <=> ADP + dCTP (R02326, EC 2.7.4.6). Catalysed by nucleoside-diphosphate kinase: ndk.
7. New starting compound: UDP => dUDP. dUDP + Thioredoxin disulfide + H2O <=> Thioredoxin + UDP (R02018, EC 1.17.4.1). Catalysed by ribonucleoside-diphosphate reductase alpha chain: XOC_0454; ribonucleoside-diphosphate reductase beta chain: XOC_0455.
8. dUDP => dUTP. ATP + dUDP <=> ADP + dUTP (R02331, EC 2.7.4.6). Catalysed by nucleoside-diphosphate kinase: ndk.

## Purine degradation, xanthine => urea (module M00546, partly present)
1. Xanthine => Urate. Reaction R02103 (XOC_1520, XOC_1519, XOC_1518), as in step 7 of module M00958.
2. Urate => 5-Hydroxyisourate. Urate + NADH + H+ + Oxygen <=> 5-Hydroxyisourate + NAD+ + H2O (R09514, EC 1.14.13.113). Catalysed by FAD-dependent urate hydroxylase: XOC_4624.
3. 5-Hydroxyisourate => 5-Hydroxy-2-oxo-4-ureido-2,5-dihydro-1H-imidazole-5-carboxylate. Reaction R06601. No gene is listed for this step.
4. 5-Hydroxy-2-oxo-4-ureido-2,5-dihydro-1H-imidazole-5-carboxylate => (S)-Allantoin. 5-Hydroxy-2-oxo-4-ureido-2,5-dihydro-1H-imidazole-5-carboxylate <=> (S)-Allantoin + CO2 (R06604, EC 4.1.1.97). Catalysed by 2-oxo-4-hydroxy-4-carboxy-5-ureidoimidazoline decarboxylase: XOC_4626.
5. (S)-Allantoin <=> Allantoate. (S)-Allantoin + H2O <=> Allantoate (R02425, EC 3.5.2.5). Catalysed by allantoinase: XOC_4628.
6. Allantoate <=> Urea. Reaction R02422. No gene is listed for this step.

## Guanine ribonucleotide degradation, GMP => Urate (module M00959, partly present)
1. GMP => Guanosine. GMP + H2O <=> Guanosine + Orthophosphate (R01227, EC 3.1.3.5). Catalysed by 5'-nucleotidase: XOC_0425, XOC_1825; 5'/3'-nucleotidase: surE.
2. Guanosine <=> Guanine. Guanosine + Orthophosphate <=> Guanine + alpha-D-Ribose 1-phosphate (R02147, EC 2.4.2.1). Catalysed by purine-nucleoside/S-methyl-5'-thioadenosine phosphorylase / adenosine deaminase: XOC_3497.
3. Guanine => Xanthine. Reaction R01676. No gene is listed for this step.
4. Xanthine => Urate. Reaction R02103 (XOC_1520, XOC_1519, XOC_1518), as in step 7 of module M00958.

## Further reactions
* D-Ribose 5-phosphate => 5-Phospho-alpha-D-ribose 1-diphosphate. ATP + D-Ribose 5-phosphate <=> AMP + 5-Phospho-alpha-D-ribose 1-diphosphate (R01049, EC 2.7.6.1). Catalysed by ribose-phosphate pyrophosphokinase: prsA (XOC_1005).
* 1-(5'-Phosphoribosyl)-5-amino-4-imidazolecarboxamide <=> 5-Amino-4-imidazolecarboxyamide. 1-(5'-Phosphoribosyl)-5-amino-4-imidazolecarboxamide + Diphosphate <=> 5-Amino-4-imidazolecarboxyamide + 5-Phospho-alpha-D-ribose 1-diphosphate (R04378, EC 2.4.2.7). Catalysed by adenine phosphoribosyltransferase: XOC_2110.
* AMP => Adenine. AMP + H2O <=> Adenine + D-Ribose 5-phosphate (R00182, EC 3.2.2.4). Catalysed by pyrimidine/purine-5'-nucleotide nucleosidase: XOC_2904.
* Hypoxanthine => IMP. IMP + Diphosphate <=> Hypoxanthine + 5-Phospho-alpha-D-ribose 1-diphosphate (R01132, EC 2.4.2.8). Catalysed by hypoxanthine phosphoribosyltransferase: XOC_3171.
* dAMP <=> dADP. ATP + dAMP <=> ADP + dADP (R01547, EC 2.7.4.3). Catalysed by adenylate kinase: adk.
* dAMP <=> Deoxyadenosine. dAMP + H2O <=> Deoxyadenosine + Orthophosphate (R02088, EC 3.1.3.5). Catalysed by 5'-nucleotidase: XOC_0425, XOC_1825; 5'/3'-nucleotidase: surE.
* AMP <=> Adenine. AMP + Diphosphate <=> Adenine + 5-Phospho-alpha-D-ribose 1-diphosphate (R00190, EC 2.4.2.7). Catalysed by adenine phosphoribosyltransferase: XOC_2110.
* Adenosine <=> AMP. ATP + Adenosine <=> ADP + AMP (R00185, EC 2.7.1.20). Catalysed by adenosine kinase: XOC_0710.
* Adenosine <=> Adenine. Adenosine + Orthophosphate <=> Adenine + alpha-D-Ribose 1-phosphate (R01561, EC 2.4.2.1). Catalysed by purine-nucleoside/S-methyl-5'-thioadenosine phosphorylase / adenosine deaminase: XOC_3497.
* Xanthine => Xanthosine 5'-phosphate. Xanthosine 5'-phosphate + Diphosphate <=> Xanthine + 5-Phospho-alpha-D-ribose 1-diphosphate (R02142, EC 2.4.2.8). Catalysed by hypoxanthine phosphoribosyltransferase: XOC_3171.
* Xanthosine 5'-phosphate => Xanthosine. Xanthosine 5'-phosphate + H2O <=> Xanthosine + Orthophosphate (R02719, EC 3.1.3.5). Catalysed by 5'-nucleotidase: XOC_0425, XOC_1825; 5'/3'-nucleotidase: surE.
* Allantoate => (S)-Ureidoglycine. Allantoate + H2O <=> (S)-Ureidoglycine + Ammonia + CO2 (R02423, EC 3.5.3.9). Catalysed by allantoate deiminase: XOC_4630.
* (S)-Ureidoglycine => Glycine + Oxalureate. (S)-Ureidoglycine + Glyoxylate <=> Glycine + Oxalureate (R10908, EC 2.6.1.112). Catalysed by (S)-ureidoglycine---glyoxylate transaminase: XOC_4629.
* P1,P4-Bis(5'-adenosyl)tetraphosphate => ADP. P1,P4-Bis(5'-adenosyl)tetraphosphate + H2O <=> 2 ADP (R00125, EC 3.6.1.41). Catalysed by bis(5'-nucleosyl)-tetraphosphatase (symmetrical): XOC_0912.
* ATP => AMP. ATP + H2O <=> AMP + Diphosphate (R00087, EC 3.6.1.9). Catalysed by nucleoside triphosphate diphosphatase: XOC_3250.
* Guanine => GMP. GMP + Diphosphate <=> Guanine + 5-Phospho-alpha-D-ribose 1-diphosphate (R01229, EC 2.4.2.8). Catalysed by hypoxanthine phosphoribosyltransferase: XOC_3171.
* dGTP => dGMP. dGTP + H2O <=> dGMP + Diphosphate (R01855, EC 3.6.1.-). Catalysed by XTP/dITP diphosphohydrolase: rdgB (XOC_3656).
* dGMP <=> Deoxyguanosine. dGMP + H2O <=> Deoxyguanosine + Orthophosphate (R01968, EC 3.1.3.5). Catalysed by 5'-nucleotidase: XOC_0425, XOC_1825; 5'/3'-nucleotidase: surE.
* dGMP <=> dGDP. ATP + dGMP <=> ADP + dGDP (R02090, EC 2.7.4.8). Catalysed by guanylate kinase: gmk.
* N6-Succino-2-amino-2'-deoxyadenylate => dZMP. N6-Succino-2-amino-2'-deoxyadenylate <=> dZMP + Fumarate (R12851, EC 4.3.2.2). Catalysed by adenylosuccinate lyase: purB.
* dZMP => dZDP. dZMP + ATP <=> dZDP + ADP (R12852, EC 2.7.4.8). Catalysed by guanylate kinase: gmk.
* dZDP => dZTP. dZDP + ATP <=> dZTP + ADP (R12853, EC 2.7.4.6). Catalysed by nucleoside-diphosphate kinase: ndk.
* GTP => GMP. GTP + H2O <=> GMP + Diphosphate (R00426, EC 3.6.1.9). Catalysed by nucleoside triphosphate diphosphatase: XOC_3250.
* GTP => Guanosine 3'-diphosphate 5'-triphosphate. ATP + GTP <=> AMP + Guanosine 3'-diphosphate 5'-triphosphate (R00429, EC 2.7.6.5). Catalysed by GTP pyrophosphokinase: XOC_3317; GTP diphosphokinase / guanosine-3',5'-bis(diphosphate) 3'-diphosphatase: XOC_3650.
* Guanosine 3'-diphosphate 5'-triphosphate <=> Guanosine 3',5'-bis(diphosphate). Guanosine 3'-diphosphate 5'-triphosphate + H2O <=> Guanosine 3',5'-bis(diphosphate) + Orthophosphate (R03409, EC 3.6.1.11, 3.6.1.40). Catalysed by exopolyphosphatase / guanosine-5'-triphosphate,3'-diphosphate pyrophosphatase: XOC_1113.
* Guanosine 3',5'-bis(diphosphate) <=> GDP. Guanosine 3',5'-bis(diphosphate) + H2O <=> GDP + Diphosphate (R00336, EC 3.1.7.2). Catalysed by GTP diphosphokinase / guanosine-3',5'-bis(diphosphate) 3'-diphosphatase: XOC_3650.
* IDP <=> ITP. ATP + IDP <=> ADP + ITP (R00722, EC 2.7.4.6). Catalysed by nucleoside-diphosphate kinase: ndk.
* ITP => IMP. ITP + H2O <=> IMP + Diphosphate (R00720, EC 3.6.1.66). Catalysed by XTP/dITP diphosphohydrolase: rdgB; nucleoside triphosphate diphosphatase: XOC_3250.
* ADP-ribose => D-Ribose 5-phosphate. ADP-ribose + H2O <=> AMP + D-Ribose 5-phosphate (R01054, EC 3.6.1.13, 3.6.1.-). Catalysed by ADP-ribose diphosphatase: XOC_0965; ADP compounds hydrolase: XOC_3252.
* alpha-D-Ribose 1-phosphate <=> D-Ribose 5-phosphate (R01057, EC 5.4.2.2). Catalysed by phosphomannomutase / phosphoglucomutase: xanA (XOC_3841), XOC_4230.
* XTP => Xanthosine 5'-phosphate. XTP + H2O <=> Xanthosine 5'-phosphate + Diphosphate (R02720, EC 3.6.1.66). Catalysed by XTP/dITP diphosphohydrolase: rdgB.
* dIDP <=> dITP. ATP + dIDP <=> ADP + dITP (R03530, EC 2.7.4.6). Catalysed by nucleoside-diphosphate kinase: ndk.
* dITP => 2'-Deoxyinosine 5'-phosphate. dITP + H2O <=> 2'-Deoxyinosine 5'-phosphate + Diphosphate (R03531, EC 3.6.1.66). Catalysed by XTP/dITP diphosphohydrolase: rdgB.
* 3'-AMP => Adenosine. 3'-AMP + H2O <=> Adenosine + Orthophosphate (R01562, EC 3.1.3.6). Catalysed by 5'/3'-nucleotidase: surE.
* Guanosine 3'-phosphate => Guanosine. Guanosine 3'-phosphate + H2O <=> Guanosine + Orthophosphate (R02148, EC 3.1.3.6). Catalysed by 5'/3'-nucleotidase: surE.
* Sulfate => Adenylyl sulfate. ATP + Sulfate <=> Diphosphate + Adenylyl sulfate (R00529, EC 2.7.7.4). Catalysed by bifunctional enzyme CysN/CysC: raxQ (XOC_3568); sulfate adenylyltransferase subunit 2: raxP (XOC_3569).
* Adenylyl sulfate => 3'-Phosphoadenylyl sulfate. ATP + Adenylyl sulfate <=> ADP + 3'-Phosphoadenylyl sulfate (R00509, EC 2.7.1.25). Catalysed by bifunctional enzyme CysN/CysC: raxQ.

## Modules complete in this genome
* De novo purine biosynthesis, PRPP + glutamine => IMP (M00048)
* Adenine ribonucleotide biosynthesis, IMP => ADP,ATP (M00049)
* Guanine ribonucleotide biosynthesis, IMP => GDP,GTP (M00050)
* Deoxyribonucleotide biosynthesis, ADP/GDP/CDP/UDP => dATP/dGTP/dCTP/dUTP (M00053)
* PRPP biosynthesis, ribose-5P => PRPP (M00005)
* Adenine ribonucleotide degradation, AMP => Urate (M00958)
